Galactose metabolism in Marixanthomonas spongiae

Class: Carbohydrate metabolism. Proteins placed by automatic annotation (unreviewed entries).

Member: UDP-glucose 4-epimerase (EC 5.1.3.2). Genes: galE (DDV96_01345, A0A2U0I7X2)
  UDP-alpha-D-glucose = UDP-alpha-D-galactose [RHEA:22168]
